7,8-dihydroneopterin triphosphate biosynthesis in Helicobacter didelphidarum

Class: Cofactor biosynthesis. Proteins placed by automatic annotation (unreviewed entries).

Sub-pathway: 7,8-dihydroneopterin triphosphate from GTP
Step 1 of 1: GTP cyclohydrolase I (EC 3.5.4.16). Genes: folE (CQA53_04055, A0A3D8IN88)
  GTP + H2O = 7,8-dihydroneopterin 3'-triphosphate + formate + H(+) [RHEA:17473]
